# RNA processing > organelle machinery > RNA modification > C-to-U RNA editing > PPR-type RNA editing factor activities > RNA editing factor (DEK36)

Organism: Malus domestica
Source: MapMan bin assignment (PLAZA 5.0)

Genes assigned to this bin (1):
- MD17G1242300

Identifier: 16.11.3.3.4.36
Parent bin: RNA processing > organelle machinery > RNA modification > C-to-U RNA editing > PPR-type RNA editing factor activities
